Regulon: MDP0000184361 targets
Species: Malus domestica
Database: PlantRegMap
Method: promoter scan with the factor's binding motif, no further support

Genes with the motif in their promoter (543):
MDP0000182716, MDP0000784608, MDP0000119406, MDP0000291093, MDP0000168013, MDP0000354104, MDP0000534892, MDP0000207062, MDP0000162392, MDP0000387393, MDP0000405936, MDP0000647344, MDP0000210650, MDP0000128950, MDP0000303306, MDP0000232677, MDP0000276006, MDP0000233529, MDP0000264604, MDP0000455922, MDP0000286727, MDP0000549162, MDP0000225027, MDP0000507001, MDP0000155284,
MDP0000252042, MDP0000177185, MDP0000229550, MDP0000178684, MDP0000120513, MDP0000199652, MDP0000781136, MDP0000563659, MDP0000834303, MDP0000916112, MDP0000122007, MDP0000287771, MDP0000132805, MDP0000241792, MDP0000824044, MDP0000316067, MDP0000680893, MDP0000206446, MDP0000227031, MDP0000153424, MDP0000189219, MDP0000160640, MDP0000261286, MDP0000504079, MDP0000258605,
MDP0000603942, MDP0000208052, MDP0000495897, MDP0000152370, MDP0000229754, MDP0000766072, MDP0000685724, MDP0000936458, MDP0000753149, MDP0000492845, MDP0000436338, MDP0000241776, MDP0000209148, MDP0000184490, MDP0000222132, MDP0000154206, MDP0000509438, MDP0000157183, MDP0000689317, MDP0000391210, MDP0000300939, MDP0000303161, MDP0000230260, MDP0000130871, MDP0000130715,
MDP0000443072, MDP0000313200, MDP0000244040, MDP0000556302, MDP0000267024, MDP0000279093, MDP0000275252, MDP0000297821, MDP0000904688, MDP0000596128, MDP0000214942, MDP0000282774, MDP0000233477, MDP0000144235, MDP0000148221, MDP0000128695, MDP0000160569, MDP0000707314, MDP0000319170, MDP0000159797, MDP0000299118, MDP0000293098, MDP0000212992, MDP0000191698, MDP0000301358,
MDP0000721688, MDP0000267866, MDP0000132498, MDP0000257820, MDP0000208332, MDP0000251581, MDP0000286960, MDP0000627319, MDP0000287644, MDP0000219992, MDP0000616949, MDP0000512791, MDP0000252913, MDP0000240661, MDP0000717880, MDP0000218391, MDP0000183927, MDP0000290510, MDP0000950179, MDP0000174621, MDP0000183176, MDP0000304479, MDP0000127240, MDP0000668966, MDP0000771574,
MDP0000643284, MDP0000434252, MDP0000288285, MDP0000423334, MDP0000220797, MDP0000682144, MDP0000131873, MDP0000228812, MDP0000289039, MDP0000259511, MDP0000260402, MDP0000230456, MDP0000718544, MDP0000528243, MDP0000288014, MDP0000375492, MDP0000505483, MDP0000169234, MDP0000201907, MDP0000229658, MDP0000128674, MDP0000246155, MDP0000142827, MDP0000168367, MDP0000892057,
MDP0000256481, MDP0000732220, MDP0000315759, MDP0000259205, MDP0000434532, MDP0000138122, MDP0000131646, MDP0000307191, MDP0000478260, MDP0000248118, MDP0000713635, MDP0000197035, MDP0000613411, MDP0000504125, MDP0000217223, MDP0000265937, MDP0000922136, MDP0000768369, MDP0000163405, MDP0000388416, MDP0000866084, MDP0000249166, MDP0000922842, MDP0000531811, MDP0000358078,
MDP0000214891, MDP0000597607, MDP0000483865, MDP0000180389, MDP0000260604, MDP0000226032, MDP0000217639, MDP0000375032, MDP0000921828, MDP0000276441, MDP0000248514, MDP0000317901, MDP0000249133, MDP0000258980, MDP0000164201, MDP0000667525, MDP0000238524, MDP0000369270, MDP0000439897, MDP0000257867, MDP0000905334, MDP0000359534, MDP0000188627, MDP0000145144, MDP0000516358,
MDP0000296543, MDP0000251406, MDP0000758258, MDP0000223787, MDP0000244824, MDP0000259328, MDP0000291732, MDP0000173856, MDP0000142098, MDP0000613245, MDP0000265424, MDP0000307013, MDP0000848627, MDP0000569697, MDP0000847311, MDP0000251803, MDP0000610013, MDP0000822302, MDP0000222936, MDP0000247529, MDP0000154263, MDP0000336268, MDP0000140145, MDP0000292481, MDP0000840909,
MDP0000427071, MDP0000274042, MDP0000200978, MDP0000870722, MDP0000392495, MDP0000229939, MDP0000785961, MDP0000285347, MDP0000316944, MDP0000473967, MDP0000131379, MDP0000230194, MDP0000860457, MDP0000359623, MDP0000318872, MDP0000265006, MDP0000338280, MDP0000309477, MDP0000270800, MDP0000882091, MDP0000864345, MDP0000139586, MDP0000290212, MDP0000311558, MDP0000355308,
MDP0000219689, MDP0000682739, MDP0000410037, MDP0000249616, MDP0000312611, MDP0000164159, MDP0000308530, MDP0000192060, MDP0000937443, MDP0000153395, MDP0000239559, MDP0000225179, MDP0000204529, MDP0000653824, MDP0000252047, MDP0000519814, MDP0000181159, MDP0000298598, MDP0000300997, MDP0000179074, MDP0000261067, MDP0000314075, MDP0000200276, MDP0000887805, MDP0000241384,
MDP0000334150, MDP0000221466, MDP0000845687, MDP0000264062, MDP0000771587, MDP0000547462, MDP0000610737, MDP0000124051, MDP0000133340, MDP0000187455, MDP0000140595, MDP0000193649, MDP0000245830, MDP0000354624, MDP0000290966, MDP0000773592, MDP0000847249, MDP0000657667, MDP0000169520, MDP0000425909, MDP0000204795, MDP0000222391, MDP0000576297, MDP0000151935, MDP0000218282,
MDP0000257330, MDP0000156598, MDP0000228680, MDP0000195894, MDP0000196361, MDP0000337892, MDP0000135981, MDP0000321850, MDP0000224062, MDP0000213863, MDP0000386775, MDP0000181826, MDP0000296536, MDP0000870406, MDP0000157419, MDP0000360808, MDP0000163448, MDP0000340391, MDP0000292896, MDP0000771945, MDP0000250876, MDP0000135762, MDP0000124546, MDP0000208198, MDP0000171247,
MDP0000204084, MDP0000252626, MDP0000264614, MDP0000259390, MDP0000126575, MDP0000475741, MDP0000171644, MDP0000260790, MDP0000138244, MDP0000247921, MDP0000196524, MDP0000126472, MDP0000478049, MDP0000331828, MDP0000120668, MDP0000487357, MDP0000312394, MDP0000124807, MDP0000173822, MDP0000274035, MDP0000200340, MDP0000180107, MDP0000241187, MDP0000210167, MDP0000238949,
MDP0000119957, MDP0000487946, MDP0000199036, MDP0000902975, MDP0000376721, MDP0000246831, MDP0000145906, MDP0000265643, MDP0000258391, MDP0000212188, MDP0000221531, MDP0000810605, MDP0000395902, MDP0000121998, MDP0000218026, MDP0000167770, MDP0000787216, MDP0000281689, MDP0000232846, MDP0000316314, MDP0000225889, MDP0000347603, MDP0000206726, MDP0000131897, MDP0000309283,
MDP0000654933, MDP0000158812, MDP0000158933, MDP0000746106, MDP0000481803, MDP0000552925, MDP0000176219, MDP0000318031, MDP0000213583, MDP0000199988, MDP0000314952, MDP0000329147, MDP0000311504, MDP0000873177, MDP0000160965, MDP0000258057, MDP0000312070, MDP0000145009, MDP0000616790, MDP0000755351, MDP0000135367, MDP0000250008, MDP0000309097, MDP0000186264, MDP0000174389,
MDP0000316179, MDP0000428199, MDP0000645618, MDP0000691266, MDP0000260910, MDP0000364293, MDP0000480253, MDP0000238281, MDP0000210612, MDP0000172953, MDP0000270046, MDP0000244379, MDP0000922388, MDP0000617424, MDP0000552995, MDP0000314756, MDP0000152900, MDP0000315466, MDP0000280086, MDP0000747568, MDP0000200733, MDP0000146573, MDP0000168342, MDP0000202704, MDP0000278944,
MDP0000141593, MDP0000647568, MDP0000264736, MDP0000168964, MDP0000202577, MDP0000321430, MDP0000174619, MDP0000686454, MDP0000259088, MDP0000468201, MDP0000537360, MDP0000810260, MDP0000149697, MDP0000284699, MDP0000181457, MDP0000297323, MDP0000158939, MDP0000238702, MDP0000184288, MDP0000660436, MDP0000913661, MDP0000177444, MDP0000188685, MDP0000139743, MDP0000198243,
MDP0000407572, MDP0000215273, MDP0000743449, MDP0000255356, MDP0000643281, MDP0000277068, MDP0000768644, MDP0000269628, MDP0000135482, MDP0000359781, MDP0000497083, MDP0000319153, MDP0000140014, MDP0000304250, MDP0000284919, MDP0000311815, MDP0000945712, MDP0000299980, MDP0000249644, MDP0000247594, MDP0000209028, MDP0000220677, MDP0000445067, MDP0000264592, MDP0000477540,
MDP0000278041, MDP0000296545, MDP0000225967, MDP0000144933, MDP0000156058, MDP0000183238, MDP0000205035, MDP0000137127, MDP0000232306, MDP0000600787, MDP0000258359, MDP0000171928, MDP0000275412, MDP0000300400, MDP0000124503, MDP0000588168, MDP0000197449, MDP0000244241, MDP0000159915, MDP0000299819, MDP0000597906, MDP0000896981, MDP0000698001, MDP0000273135, MDP0000134543,
MDP0000504742, MDP0000941000, MDP0000478252, MDP0000288151, MDP0000217842, MDP0000155221, MDP0000269284, MDP0000309061, MDP0000217138, MDP0000166976, MDP0000296180, MDP0000607705, MDP0000313170, MDP0000267462, MDP0000470887, MDP0000286956, MDP0000553610, MDP0000837375, MDP0000186141, MDP0000185846, MDP0000145719, MDP0000298575, MDP0000253620, MDP0000320685, MDP0000781712,
MDP0000150985, MDP0000207725, MDP0000587002, MDP0000613324, MDP0000820365, MDP0000279896, MDP0000598572, MDP0000233922, MDP0000270629, MDP0000306749, MDP0000214930, MDP0000150088, MDP0000138292, MDP0000225069, MDP0000686217, MDP0000142724, MDP0000296357, MDP0000151239
